Peptidoglycan recycling in Methylobacterium oryzae CBMB20

Class: Cell wall biogenesis. Proteins placed by automatic annotation (unreviewed entries).

Member: anhydro-N-acetylmuramic acid kinase (EC 2.7.1.170). Genes: anmK (MOC_3124, A0A089Q8K0)
  1,6-anhydro-N-acetyl-beta-muramate + ATP + H2O = N-acetyl-D-muramate 6-phosphate + ADP + H(+) [RHEA:24952]
